Organism: Thalassotalea piscium. Proteins placed by automatic annotation (unreviewed entries).

Sub-pathway: glycine from L-threonine
Step 1 of 2: L-threonine 3-dehydrogenase (EC 1.1.1.103). Genes: tdh (HNQ55_001311, A0A7X0NGD3)
  L-threonine + NAD(+) = (2S)-2-amino-3-oxobutanoate + NADH + H(+) [RHEA:13161]
Step 2 of 2: glycine C-acetyltransferase (EC 2.3.1.29). Genes: kbl (HNQ55_001310, A0A7X0NG91)
  glycine + acetyl-CoA = (2S)-2-amino-3-oxobutanoate + CoA [RHEA:20736]

Pathway: L-threonine degradation via oxydo-reductase pathway (amino-acid degradation) in Thalassotalea piscium.
